Pathway: Other glycan degradation - Nomia melanderi (Alkali bee)
KEGG pathway nmea00511
Organism: Nomia melanderi (Alkali bee) (Eukaryotes > Animals > Insects > Hymenoptera)
The steps and any description are KEGG's general ones. This genome's genes are matched to them by orthology.
Class: Metabolism > Glycan biosynthesis and metabolism

## Genes
* 116429293: beta-galactosidase-like [K12309; EC 3.2.1.23]
* Hexo1 (116428154): chitooligosaccharidolytic beta-N-acetylglucosaminidase-like isoform X1 [K12373; EC 3.2.1.52]
* 116427153: hexosaminidase D-like isoform X1 [K14459; EC 3.2.1.52]
* 116433170: hexosaminidase D-like [K14459; EC 3.2.1.52]
* fdl (116431597): probable beta-hexosaminidase fdl isoform X1 [K20730; EC 3.2.1.52]
* alpha-Man-IIb (116425677): alpha-mannosidase 2 [K01191; EC 3.2.1.24]
* LManII (116427224): lysosomal alpha-mannosidase-like isoform X1 [K12311; EC 3.2.1.24]
* beta-Man (116427467): beta-mannosidase [K01192; EC 3.2.1.25]
* 116426684: cytosolic endo-beta-N-acetylglucosaminidase isoform X1 [K01227; EC 3.2.1.96]
* Fuca (116424238): alpha-L-fucosidase [K01206; EC 3.2.1.51]
* 116429693: lysosomal acid glucosylceramidase-like [K01201; EC 3.2.1.45]
* 116429710: lysosomal acid glucosylceramidase-like [K01201; EC 3.2.1.45]
* 116429821: lysosomal acid glucosylceramidase-like [K01201; EC 3.2.1.45]
* 116429822: lysosomal acid glucosylceramidase-like isoform X1 [K01201; EC 3.2.1.45]
